# Protein modification > phosphorylation > TKL protein kinase superfamily > RLCK-VII receptor-like protein kinase families > receptor-like protein kinase (RLCK-VIIb)

Organism: Punica granatum
Source: MapMan bin assignment (PLAZA 5.0)

Genes assigned to this bin (2):
- PGR102G2477
- PGR119G1701

Identifier: 18.4.1.37.2
Parent bin: Protein modification > phosphorylation > TKL protein kinase superfamily > RLCK-VII receptor-like protein kinase families
